2-deoxy-D-ribose 1-phosphate degradation in Treponema berlinense

Class: Carbohydrate degradation. Proteins placed by automatic annotation (unreviewed entries).

Sub-pathway: D-glyceraldehyde 3-phosphate and acetaldehyde from 2-deoxy-alpha-D-ribose 1-phosphate
Step 2 of 2: deoxyribose-phosphate aldolase (EC 4.1.2.4). Genes: deoC (SAMN02745152_00062, A0A1T4KAZ9)
  2-deoxy-D-ribose 5-phosphate = D-glyceraldehyde 3-phosphate + acetaldehyde [RHEA:12821]
